A KEGG organism pathway
Organism: Vibrio cidicii (Prokaryotes > Bacteria > other Gammaproteobacteria > Vibrio)
Projected from a reference pathway through KEGG orthologs, so not all of it need apply to this organism.
Only part of this genome's gene assignments is listed here.

Genes
  rplJ (ACSEYT_13905): large subunit ribosomal protein L10 [K02864]
  rplK (ACSEYT_13915): large subunit ribosomal protein L11 [K02867]
  rplN (ACSEYT_13175): large subunit ribosomal protein L14 [K02874]
  rplO (ACSEYT_13130): large subunit ribosomal protein L15 [K02876]
  rplP (ACSEYT_13190): large subunit ribosomal protein L16 [K02878]
  rplR (ACSEYT_13145): large subunit ribosomal protein L18 [K02881]
  rplT (ACSEYT_05955): large subunit ribosomal protein L20 [K02887]
  rplU (ACSEYT_12795): large subunit ribosomal protein L21 [K02888]
  rplW (ACSEYT_13215): large subunit ribosomal protein L23 [K02892]
  rplX (ACSEYT_13170): large subunit ribosomal protein L24 [K02895]
  rplY (ACSEYT_05540): large subunit ribosomal protein L25 [K02897]
  rpmB (ACSEYT_00800): large subunit ribosomal protein L28 [K02902]
  rpmC (ACSEYT_13185): large subunit ribosomal protein L29 [K02904]
  rplC (ACSEYT_13225): large subunit ribosomal protein L3 [K02906]
  rpmD (ACSEYT_13135): large subunit ribosomal protein L30 [K02907]
  rpmG (ACSEYT_00805): large subunit ribosomal protein L33 [K02913]
  rpmH (ACSEYT_14975): 50S ribosomal protein L34 [K02914]
  ykgO (ACSEYT_03585): large subunit ribosomal protein L36 [K02919]
  rpmJ (ACSEYT_13120): large subunit ribosomal protein L36 [K02919]
  rplI (ACSEYT_01420): large subunit ribosomal protein L9 [K02939]
  rpsA (ACSEYT_05035): small subunit ribosomal protein S1 [K02945]
  rpsL (ACSEYT_13260): small subunit ribosomal protein S12 [K02950]
  rpsN (ACSEYT_13160): small subunit ribosomal protein S14 [K02954]
  rpsR (ACSEYT_01415): small subunit ribosomal protein S18 [K02963]
  rpsS (ACSEYT_13205): small subunit ribosomal protein S19 [K02965]
  rpsB (ACSEYT_03645): small subunit ribosomal protein S2 [K02967]
  rpsU (ACSEYT_12520): small subunit ribosomal protein S21 [K02970]
  rpsD (ACSEYT_13105): small subunit ribosomal protein S4 [K02986]
  rpsF (ACSEYT_01410): small subunit ribosomal protein S6 [K02990]
  rpsG (ACSEYT_13255): small subunit ribosomal protein S7 [K02992]
  rpsH (ACSEYT_13155): small subunit ribosomal protein S8 [K02994]
  rpsI (ACSEYT_12375): small subunit ribosomal protein S9 [K02996]

Name of this pathway: Ribosome - Vibrio cidicii
KEGG pathway vcid03010
Class: Genetic Information Processing > Translation
